Glycine biosynthesis in Haloferax litoreum

Class: Amino-acid biosynthesis. Proteins placed by automatic annotation (unreviewed entries).

Sub-pathway: glycine from L-serine
Step 1 of 1: glycine hydroxymethyltransferase (EC 2.1.2.1). Genes: glyA (GJR96_11265, A0A6A8GLH2)
  (6R)-5,10-methylene-5,6,7,8-tetrahydrofolate + glycine + H2O = (6S)-5,6,7,8-tetrahydrofolate + L-serine [RHEA:15481]
